Prr13
Organism: Mus musculus (translated from human by orthology)
Identifier: Q9CQJ5
Protein name: Proline-rich protein 13

Regulation collected from pathway and interaction resources:
Binding partners, no direction known: Gpaa1 [HPRD, SPIKE; PMID 16169070]; Klhl12 [HPRD, HuRI, IntAct, SPIKE; PMID 16189514, 25416956, 32296183]; Krtap10-10 [HuRI, IntAct; PMID 25416956, 32296183]; Krtap10-20 [HuRI, IntAct; PMID 25416956, 32296183]; Krtap10-21 [HuRI, IntAct; PMID 25416956, 32296183]; Krtap10-22 [HuRI, IntAct; PMID 25416956, 32296183]; Krtap10-23 [HuRI, IntAct; PMID 25416956, 32296183]; Krtap10-24 [HuRI, IntAct; PMID 25416956, 32296183]; Krtap10-25 [HuRI, IntAct; PMID 25416956, 32296183]; Krtap10-26 [HuRI, IntAct; PMID 25416956, 32296183]; Krtap10-27 [HuRI, IntAct; PMID 25416956, 32296183]; Krtap10-28 [HuRI, IntAct; PMID 25416956, 32296183]; Krtap10-29 [HuRI, IntAct; PMID 25416956, 32296183]; Krtap10-30 [HuRI, IntAct; PMID 25416956, 32296183]; Krtap10-31 [HuRI, IntAct; PMID 25416956, 32296183]; Krtap10-32 [HuRI, IntAct; PMID 25416956, 32296183]; Krtap10-33 [HuRI, IntAct; PMID 25416956, 32296183]; Krtap10-34 [HuRI, IntAct; PMID 25416956, 32296183]; Krtap10-4 [HuRI, IntAct; PMID 25416956, 32296183]; Krtap4-2 [HPRD, SPIKE; PMID 16189514, 17145710]; Krtap4-24 [HPRD, SPIKE; PMID 16189514, 17145710]; Krtap4-25 [HPRD, SPIKE; PMID 16189514, 17145710]; Krtap4-7 [HPRD, SPIKE; PMID 16189514, 17145710]; Ppia [HPRD, SPIKE; PMID 16189514, 17145710]; Psme3 [HuRI, IntAct; PMID 25416956, 32296183]; Rtn4 [HPRD, SPIKE; PMID 16169070]; Sdcbp2 [HPRD, HuRI, IntAct, SPIKE; PMID 16189514, 25416956, 32296183, 17145710]; Tnfaip8 [HuRI, IntAct; PMID 25416956, 32296183]; Vac14 [HuRI, IntAct; PMID 25416956, 32296183]